L-tryptophan biosynthesis in Plesiocystis pacifica SIR-1

Class: Amino-acid biosynthesis. Proteins placed by automatic annotation (unreviewed entries).

Sub-pathway: L-tryptophan from chorismate
Step 2 of 5: anthranilate phosphoribosyltransferase (EC 2.4.2.18). Genes: trpD (PPSIR1_09126, A6G754)
  N-(5-phospho-beta-D-ribosyl)anthranilate + diphosphate = 5-phospho-alpha-D-ribose 1-diphosphate + anthranilate [RHEA:11768]
Step 3 of 5: phosphoribosylanthranilate isomerase (EC 5.3.1.24). Genes: trpF (PPSIR1_09136, A6G756)
  N-(5-phospho-beta-D-ribosyl)anthranilate = 1-(2-carboxyphenylamino)-1-deoxy-D-ribulose 5-phosphate [RHEA:21540]
Step 4 of 5: indole-3-glycerol-phosphate synthase (EC 4.1.1.48). Genes: trpC (PPSIR1_09131, A6G755)
  1-(2-carboxyphenylamino)-1-deoxy-D-ribulose 5-phosphate + H(+) = (1S,2R)-1-C-(indol-3-yl)glycerol 3-phosphate + CO2 + H2O [RHEA:23476]
Step 5 of 5: tryptophan synthase (EC 4.2.1.20). Genes: trpB (PPSIR1_09141, A6G757), trpA (PPSIR1_09146, A6G758)
  (1S,2R)-1-C-(indol-3-yl)glycerol 3-phosphate + L-serine = D-glyceraldehyde 3-phosphate + L-tryptophan + H2O [RHEA:10532]
